[NiFe] hydrogenase maturation in Glycomyces harbinensis

Class: Protein modification. Proteins placed by automatic annotation (unreviewed entries).

Member. Genes: SAMN05216270_107250 (A0A1G6XQ21)
  C-terminal L-cysteinyl-[HypE protein] + carbamoyl phosphate + ATP + H2O = C-terminal S-carboxamide-L-cysteinyl-[HypE protein] + AMP + phosphate + diphosphate + H(+) [RHEA:55636]
